L-arginine biosynthesis in Geoalkalibacter ferrihydriticus DSM 17813

Class: Amino-acid biosynthesis. Proteins placed by automatic annotation (unreviewed entries).

Sub-pathway: N(2)-acetyl-L-ornithine from L-glutamate
Step 1 of 4: amino-acid N-acetyltransferase (EC 2.3.1.1); glutamate N-acetyltransferase (EC 2.3.1.35). Genes: argJ (GFER_06850, A0A0C2HVQ7)
  L-glutamate + acetyl-CoA = N-acetyl-L-glutamate + CoA + H(+) [RHEA:24292]
  N(2)-acetyl-L-ornithine + L-glutamate = N-acetyl-L-glutamate + L-ornithine [RHEA:15349]
Step 2 of 4: acetylglutamate kinase (EC 2.7.2.8). Genes: argB (GFER_11725, A0A0C2HTV5)
  N-acetyl-L-glutamate + ATP = N-acetyl-L-glutamyl 5-phosphate + ADP [RHEA:14629]
Step 3 of 4: N-acetyl-gamma-glutamyl-phosphate reductase (EC 1.2.1.38). Genes: argC (GFER_10650, A0A0C2HHZ9)
  N-acetyl-L-glutamate 5-semialdehyde + phosphate + NADP(+) = N-acetyl-L-glutamyl 5-phosphate + NADPH + H(+) [RHEA:21588]
Step 4 of 4: acetylornithine transaminase (EC 2.6.1.11). Genes: argD (GFER_11730, A0A0C2ECF8)
  N(2)-acetyl-L-ornithine + 2-oxoglutarate = N-acetyl-L-glutamate 5-semialdehyde + L-glutamate [RHEA:18049]

Sub-pathway: carbamoyl phosphate from bicarbonate
Step 1 of 1: carbamoyl-phosphate synthase (glutamine-hydrolyzing) (EC 6.3.5.5). Genes: carA (GFER_01490, A0A0C2EFN5)
  hydrogencarbonate + L-glutamine + 2 ATP + H2O = carbamoyl phosphate + L-glutamate + 2 ADP + phosphate + 2 H(+) [RHEA:18633]
  L-glutamine + H2O = L-glutamate + NH4(+) [RHEA:15889]
Step 1 of 1: carbamoyl-phosphate synthase (glutamine-hydrolyzing) (EC 6.3.5.5); carbamoyl-phosphate synthase (ammonia) (EC 6.3.4.16). Genes: carB (GFER_01495, A0A0C2DVG9), carB (GFER_05445, A0A0C2HZ74)
  hydrogencarbonate + L-glutamine + 2 ATP + H2O = carbamoyl phosphate + L-glutamate + 2 ADP + phosphate + 2 H(+) [RHEA:18633]
  hydrogencarbonate + NH4(+) + 2 ATP = carbamoyl phosphate + 2 ADP + phosphate + 2 H(+) [RHEA:18029]

Sub-pathway: L-arginine from L-ornithine and carbamoyl phosphate
Step 2 of 3: argininosuccinate synthase (EC 6.3.4.5). Genes: argG (GFER_11745, A0A0C2HMV1)
  L-citrulline + L-aspartate + ATP = 2-(N(omega)-L-arginino)succinate + AMP + diphosphate + H(+) [RHEA:10932]
Step 3 of 3: argininosuccinate lyase (EC 4.3.2.1). Genes: argH (GFER_11760, A0A0C2HTW2)
  2-(N(omega)-L-arginino)succinate = fumarate + L-arginine [RHEA:24020]
